# Other glycan degradation - Panthera pardus (leopard)
KEGG pathway ppad00511
Organism: Panthera pardus (leopard) (Eukaryotes > Animals > Mammals > Carnivora)
Derived from the reference map by orthology, which does not show that the pathway is active here.
Class: Metabolism > Glycan biosynthesis and metabolism

Genes
NEU1 (109260509): sialidase-1 [K01186; EC 3.2.1.18]
MAN2C1 (109262667): alpha-mannosidase 2C1 isoform X1 [K01191; EC 3.2.1.24]
MANBA (109247424): beta-mannosidase isoform X1 [K01192; EC 3.2.1.25]
GBA1 (109256251): glucosylceramidase isoform X1 [K01201; EC 3.2.1.45]
FUCA2 (109252530): plasma alpha-L-fucosidase isoform X1 [K01206; EC 3.2.1.51]
FUCA1 (109274307): tissue alpha-L-fucosidase [K01206; EC 3.2.1.51]
ENGASE (109276824): mannosyl-glycoprotein endo-beta-N-acetylglucosaminidase [K01227; EC 3.2.1.96]
AGA (109257861): N(4)-(beta-N-acetylglucosaminyl)-L-asparaginase [K01444; EC 3.5.1.26]
GLB1 (109248704): beta-galactosidase isoform X1 [K12309; EC 3.2.1.23]
MAN2B1 (109253930): LOW QUALITY PROTEIN: lysosomal alpha-mannosidase [K12311; EC 3.2.1.24]
MAN2B2 (109269558): epididymis-specific alpha-mannosidase [K12312; EC 3.2.1.24]
NEU4 (109264710): sialidase-4 [K12357; EC 3.2.1.18]
NEU2 (109264889): sialidase-2 [K12357; EC 3.2.1.18]
NEU3 (109267196): sialidase-3 isoform X1 [K12357; EC 3.2.1.18]
HEXA (109262730): beta-hexosaminidase subunit alpha isoform X1 [K12373; EC 3.2.1.52]
HEXB (109275001): beta-hexosaminidase subunit beta [K12373; EC 3.2.1.52]
HEXD (109276739): hexosaminidase [K14459; EC 3.2.1.52]
GBA2 (109270162): non-lysosomal glucosylceramidase isoform X1 [K17108; EC 3.2.1.45]
